Fructose and mannose metabolism in Methanoregula formicica SMSP
Subsystem of KBase model GCF_000327485.1, a genome-scale metabolic model of Methanoregula formicica SMSP. It holds 3 reactions and 4 genes.
The model file names no subsystems; reactions are grouped by the subsystem or pathway that their identifiers have in BiGG, VMH, KEGG or MetaCyc, so a group may be only a fragment of its pathway.

reaction | equation | compartment | EC | gene rule | PMID
rxn01870_c0: D-Fructose 1-phosphate D-glyceraldehyde-3-phosphate-lyase | D-fructose-1-phosphate <-> Glycerone-phosphate + D-Glyceraldehyde | cytosol | 4.1.2.13 | METFOR_RS07960 | -
rxn01329_c0: D-Mannose 6-phosphate 1,6-phosphomutase | D-mannose-6-phosphate <-> D-Mannose1-phosphate | cytosol | 5.4.2.8 | glmM and METFOR_RS13945 | -
rxn00640_c0: GDP:D-mannose-1-phosphate guanylyltransferase | GDP + D-Mannose1-phosphate <-> Phosphate + GDP-mannose | cytosol | 2.7.7.22 | METFOR_RS01010 | -